Flavobacterium_frigidarium_S26_bc22_testmultiplegenomes (TheMEMOLab/SalmonMicrobialGenomeAtlas_SMGA): Valine, leucine, and isoleucine metabolism
Organism: Flavobacterium frigidarium
30 reactions and 22 genes.

1. (R)-2,3-Dihydroxy-3-methylpentanoate:NADP+ oxidoreductase
   (R)-2,3-Dihydroxy-3-methylpentanoate + Nicotinamide adenine dinucleotide phosphate ⇌ (R)-3-Hydroxy-3-methyl-2-oxopentanoate + proton + Nicotinamide adenine dinucleotide phosphate - reduced  (cytosol)
   Genes: Flavobacterium_frigidarium_S26_bc22__testmultiplegenomes.RAST.CDS.3238

2. dihydroxy-acid dehydratase (2,3-dihydroxy-3-methylbutanoate), EC 4.2.1.9
   (R)-2,3-Dihydroxy-3-methylbutanoate → 3-methyl-2-oxobutanoate + Water  (cytosol)
   Genes: Flavobacterium_frigidarium_S26_bc22__testmultiplegenomes.RAST.CDS.3235

3. Branched-chain alpha-keto acid dehydrogenase, E1 component, beta subunit (EC 1.2.4.4)
   3-methyl-2-oxobutanoate + proton + Thiamine diphosphate → 2-Methyl-1-hydroxypropyl-TPP + Carbon dioxide  (cytosol)
   Genes: Flavobacterium_frigidarium_S26_bc22__testmultiplegenomes.RAST.CDS.3106 and Flavobacterium_frigidarium_S26_bc22__testmultiplegenomes.RAST.CDS.3106

4. LPAMMPT
   2-Methyl-1-hydroxypropyl-TPP + lipoamide ⇌ S-(2-Methylpropanoyl)-dihydrolipoamide + Thiamine diphosphate  (cytosol)
   Genes: Flavobacterium_frigidarium_S26_bc22__testmultiplegenomes.RAST.CDS.3106 and Flavobacterium_frigidarium_S26_bc22__testmultiplegenomes.RAST.CDS.3106

5. 2-methylpropanoyl-coa[c]:enzyme N6-(dihydrolipoyl)lysine
   dihydrolipoamide + isobutyryl-CoA(4-) ⇌ S-(2-Methylpropanoyl)-dihydrolipoamide + Coenzyme A  (cytosol)
   Genes: Flavobacterium_frigidarium_S26_bc22__testmultiplegenomes.RAST.CDS.2592

6. 3 methyl 2 oxopentanoate decarboxylase
   3-methyl-2-oxopentanoate + proton + Thiamine diphosphate → 2-Methyl-1-hydroxybutyl-TPP + Carbon dioxide  (cytosol)
   Genes: Flavobacterium_frigidarium_S26_bc22__testmultiplegenomes.RAST.CDS.3106 and Flavobacterium_frigidarium_S26_bc22__testmultiplegenomes.RAST.CDS.3106

7. 4-methyl-2-oxopentanoate decarboxylase
   4-methyl-2-oxopentanoate + proton + Thiamine diphosphate → 3-Methyl-1-hydroxybutyl-TPP + Carbon dioxide  (cytosol)
   Genes: Flavobacterium_frigidarium_S26_bc22__testmultiplegenomes.RAST.CDS.3106 and Flavobacterium_frigidarium_S26_bc22__testmultiplegenomes.RAST.CDS.3106

8. (S)-2-Aceto-2-hydroxybutanoate pyruvate-lyase (carboxylating)
   2-Oxobutanoate + Hydroxy ethyl Thiamin diphosphate ⇌ (S)-2-Aceto-2-hydroxybutanoate + Thiamine diphosphate  (cytosol)
   Genes: Flavobacterium_frigidarium_S26_bc22__testmultiplegenomes.RAST.CDS.3237 and Flavobacterium_frigidarium_S26_bc22__testmultiplegenomes.RAST.CDS.3236

9. pyruvatethiamin diphosphate acetaldehydetransferase
   proton + Pyruvate + Thiamine diphosphate → Carbon dioxide + Hydroxy ethyl Thiamin diphosphate  (cytosol)
   Genes: (Flavobacterium_frigidarium_S26_bc22__testmultiplegenomes.RAST.CDS.3237 and Flavobacterium_frigidarium_S26_bc22__testmultiplegenomes.RAST.CDS.3236) or (Flavobacterium_frigidarium_S26_bc22__testmultiplegenomes.RAST.CDS.1177 and Flavobacterium_frigidarium_S26_bc22__testmultiplegenomes.RAST.CDS.1246)

10. Lipoamide synthase
   S-Acetyldihydrolipoamide + Thiamine diphosphate → Hydroxy ethyl Thiamin diphosphate + lipoamide  (cytosol)
   Genes: Flavobacterium_frigidarium_S26_bc22__testmultiplegenomes.RAST.CDS.1177 and Flavobacterium_frigidarium_S26_bc22__testmultiplegenomes.RAST.CDS.1246

11. 3-methyl-2-oxobutanoate synthase
   3-Carboxy-3-hydroxy-4-methylpentanoate + Coenzyme A + proton ⇌ 3-methyl-2-oxobutanoate + Acetyl-CoA + Water  (cytosol)
   Genes: Flavobacterium_frigidarium_S26_bc22__testmultiplegenomes.RAST.CDS.3233

12. Valine dehydrogenase (NAD+)
   Water + Nicotinamide adenine dinucleotide + L-valine ⇌ 3-methyl-2-oxobutanoate + proton + Nicotinamide adenine dinucleotide - reduced + Ammonium  (cytosol)
   Genes: Flavobacterium_frigidarium_S26_bc22__testmultiplegenomes.RAST.CDS.2546

13. Valine Transaminase, EC 2.6.1.42, 2.6.1.6
   2-Oxoglutarate + L-valine ⇌ 3-methyl-2-oxobutanoate + L-glutamate  (cytosol)
   Genes: Flavobacterium_frigidarium_S26_bc22__testmultiplegenomes.RAST.CDS.704

14. Isoleucine Transaminase, EC 2.6.1.42
   2-Oxoglutarate + L-isoleucine ⇌ 3-methyl-2-oxopentanoate + L-glutamate  (cytosol)
   Genes: Flavobacterium_frigidarium_S26_bc22__testmultiplegenomes.RAST.CDS.704

15. Leucine Transaminase, EC 2.6.1.42, 2.6.1.6, 2.6.1.67
   2-Oxoglutarate + L-leucine ⇌ 4-methyl-2-oxopentanoate + L-glutamate  (cytosol)
   Genes: Flavobacterium_frigidarium_S26_bc22__testmultiplegenomes.RAST.CDS.704

16. Dihydroxy-acid dehydratase (2,3-dihydroxy-3-methylpentanoate), EC 4.2.1.9
   (R)-2,3-Dihydroxy-3-methylpentanoate → 3-methyl-2-oxopentanoate + Water  (cytosol)
   Genes: Flavobacterium_frigidarium_S26_bc22__testmultiplegenomes.RAST.CDS.3235

17. 3 hydroxyisobutyrate dehydrogenase
   3-hydroxy-2-methylpropanoate + Nicotinamide adenine dinucleotide → 2-methyl-3-oxopropanoate + proton + Nicotinamide adenine dinucleotide - reduced  (cytosol)
   Genes: Flavobacterium_frigidarium_S26_bc22__testmultiplegenomes.RAST.CDS.2937 or Flavobacterium_frigidarium_S26_bc22__testmultiplegenomes.RAST.CDS.2411

18. (2R,3S)-3-methylmalate:NAD+ oxidoreductase
   D-erythro-3-Methylmalate + Nicotinamide adenine dinucleotide → 2-Oxobutanoate + Carbon dioxide + Nicotinamide adenine dinucleotide - reduced  (cytosol)
   Genes: Flavobacterium_frigidarium_S26_bc22__testmultiplegenomes.RAST.CDS.3234 or Flavobacterium_frigidarium_S26_bc22__testmultiplegenomes.RAST.CDS.1442

19. 3-isopropylmalate dehydrogenase (EC 1.1.1.85)
   3-Carboxy-2-hydroxy-4-methylpentanoate + Nicotinamide adenine dinucleotide ⇌ 3-Carboxy-4-methyl-2-oxopentanoate + proton + Nicotinamide adenine dinucleotide - reduced  (cytosol)
   Genes: Flavobacterium_frigidarium_S26_bc22__testmultiplegenomes.RAST.CDS.1442 or Flavobacterium_frigidarium_S26_bc22__testmultiplegenomes.RAST.CDS.3234

20. 2-Oxo-4-methyl-3-carboxypentanoate decarboxylation, EC 1.1.1.85
   3-Carboxy-4-methyl-2-oxopentanoate + proton → 4-methyl-2-oxopentanoate + Carbon dioxide  (cytosol)

21. 3-isopropylmalate dehydratase, EC 4.2.1.33
   3-Carboxy-2-hydroxy-4-methylpentanoate ⇌ 2-Isopropylmaleate + Water  (cytosol)
   Genes: Flavobacterium_frigidarium_S26_bc22__testmultiplegenomes.RAST.CDS.1438 or (Flavobacterium_frigidarium_S26_bc22__testmultiplegenomes.RAST.CDS.1438 and Flavobacterium_frigidarium_S26_bc22__testmultiplegenomes.RAST.CDS.1436) or Flavobacterium_frigidarium_S26_bc22__testmultiplegenomes.RAST.CDS.1436

22. 2-isopropylmalate hydratase, EC 4.2.1.33
   2-Isopropylmaleate + Water ⇌ 3-Carboxy-3-hydroxy-4-methylpentanoate  (cytosol)
   Genes: Flavobacterium_frigidarium_S26_bc22__testmultiplegenomes.RAST.CDS.1438 or (Flavobacterium_frigidarium_S26_bc22__testmultiplegenomes.RAST.CDS.1436 and Flavobacterium_frigidarium_S26_bc22__testmultiplegenomes.RAST.CDS.1438) or Flavobacterium_frigidarium_S26_bc22__testmultiplegenomes.RAST.CDS.1436

23. ketol-acid reductoisomerase (2,3-dihydroxy-3-methylbutanoate), EC 1.1.1.383, 1.1.1.86
   (R)-2,3-Dihydroxy-3-methylbutanoate + Nicotinamide adenine dinucleotide phosphate ⇌ (S)-2-Acetolactate + proton + Nicotinamide adenine dinucleotide phosphate - reduced  (cytosol)
   Genes: Flavobacterium_frigidarium_S26_bc22__testmultiplegenomes.RAST.CDS.3238

24. ketol-acid reductoisomerase (2,3-dihydroxy-3-methylbutanoate)
   (R)-2,3-Dihydroxy-3-methylbutanoate + Nicotinamide adenine dinucleotide phosphate ⇌ 2-Oxo-3-hydroxyisovalerate + proton + Nicotinamide adenine dinucleotide phosphate - reduced  (cytosol)
   Genes: Flavobacterium_frigidarium_S26_bc22__testmultiplegenomes.RAST.CDS.3238

25. L-leucine:NAD+ oxidoreductase(deaminating) irreversible
   Water + L-leucine + Nicotinamide adenine dinucleotide → 4-methyl-2-oxopentanoate + proton + Nicotinamide adenine dinucleotide - reduced + Ammonium  (cytosol)
   Genes: Flavobacterium_frigidarium_S26_bc22__testmultiplegenomes.RAST.CDS.2546

26. ile-L[c]:nad[c]+ oxidoreductase(deaminating) irreversible
   Water + L-isoleucine + Nicotinamide adenine dinucleotide → 3-methyl-2-oxopentanoate + proton + Nicotinamide adenine dinucleotide - reduced + Ammonium  (cytosol)
   Genes: Flavobacterium_frigidarium_S26_bc22__testmultiplegenomes.RAST.CDS.2546

27. 2-Methylacetyl-CoA thiolase, EC 2.3.1.16, 2.3.1.9
   2-methylacetoacetyl-CoA(4-) + Coenzyme A → Acetyl-CoA + Propanoyl-CoA  (cytosol)
   Genes: Flavobacterium_frigidarium_S26_bc22__testmultiplegenomes.RAST.CDS.689

28. Methylcrotonyl-CoA carboxylase
   3-methylbut-2-enoyl-CoA(4-) + ATP + Bicarbonate ⇌ trans-3-methylglutaconyl-CoA(5-) + ADP + proton + hydrogenphosphate  (cytosol)
   Genes: Flavobacterium_frigidarium_S26_bc22__testmultiplegenomes.RAST.CDS.2789

29. (S)-3-Hydroxy-3-methylglutaryl-CoA hydro-lyase
   Hydroxymethylglutaryl-CoA ⇌ trans-3-methylglutaconyl-CoA(5-) + Water  (cytosol)
   Genes: Flavobacterium_frigidarium_S26_bc22__testmultiplegenomes.RAST.CDS.1954

30. 3-oxoacid CoA-transferase (Succinyl-CoA: acetoacetate), EC 2.8.3.5
   Acetoacetate + Succinyl-CoA → Acetoacetyl-CoA + Succinate  (cytosol)
   Genes: Flavobacterium_frigidarium_S26_bc22__testmultiplegenomes.RAST.CDS.1602 or Flavobacterium_frigidarium_S26_bc22__testmultiplegenomes.RAST.CDS.1601